Target: Dnase2
Organism: Mus musculus (translated from human by orthology)
Evidence: text mining, prediction, high-throughput screens or automatic expansion of pathway diagrams; not curated as such by hand
Identifier: P56542
Protein name: Deoxyribonuclease-2-alpha

Text-mined or predicted regulation:
- Klf1 induces transcription of Dnase2 [ExTRI; PMID 21807894]
- Transcription factors without a cited paper, each regulates transcription of Dnase2: Gata1 [ENCODE-proximal]; Spi1 [ENCODE-proximal, JASPAR, PAZAR, DoRothEA confidence C]